Organism: Paenibacillus typhae. Proteins placed by automatic annotation (unreviewed entries).

Sub-pathway: GMP from XMP (L-Gln route)
Step 1 of 1: GMP synthase (glutamine-hydrolyzing) (EC 6.3.5.2). Genes: guaA (SAMN05216192_11592, A0A1G8SY93)
  XMP + L-glutamine + ATP + H2O = GMP + L-glutamate + AMP + diphosphate + 2 H(+) [RHEA:11680]

Pathway: GMP biosynthesis (purine metabolism) in Paenibacillus typhae.
